A KEGG organism pathway
Organism: Pseudoalteromonas agarivorans (Prokaryotes > Bacteria > other Gammaproteobacteria > Pseudoalteromonas)
Derived from the reference map by orthology, which does not show that the pathway is active here.

Reactions:
  epsilon-Caprolactone => 6-Hydroxyhexanoic acid. epsilon-Caprolactone + H2O <=> 6-Hydroxyhexanoic acid (R03751, EC 3.1.1.17). Catalysed by gluconolactonase: gnl (PAGA_a1701).
  5-Carboxy-2-pentenoyl-CoA => (3S)-3-Hydroxyadipyl-CoA. 5-Carboxy-2-pentenoyl-CoA + H2O <=> (3S)-3-Hydroxyadipyl-CoA (R06942, EC 4.2.1.17). Catalysed by 3-hydroxyacyl-CoA dehydrogenase / enoyl-CoA hydratase / 3-hydroxybutyryl-CoA epimerase: fadJ (PAGA_a2658); 3-hydroxyacyl-CoA dehydrogenase / enoyl-CoA hydratase / 3-hydroxybutyryl-CoA epimerase / enoyl-CoA isomerase: fadB (PAGA_a0015).
  (3S)-3-Hydroxyadipyl-CoA => 3-Oxoadipyl-CoA. (3S)-3-Hydroxyadipyl-CoA + NAD+ <=> 3-Oxoadipyl-CoA + NADH + H+ (R06941, EC 1.1.1.35). Catalysed by 3-hydroxyacyl-CoA dehydrogenase / enoyl-CoA hydratase / 3-hydroxybutyryl-CoA epimerase: fadJ; 3-hydroxyacyl-CoA dehydrogenase / enoyl-CoA hydratase / 3-hydroxybutyryl-CoA epimerase / enoyl-CoA isomerase: fadB.

Compounds on the reference map, across all species:
Cyclohexanone; Cyclohexylamine; Cyclohexanol; 2-Hydroxycyclohexan-1-one; N-(6-Aminohexanoyl)-6-aminohexanoate; epsilon-Caprolactone; 3-Oxoadipyl-CoA; 6-Aminohexanoate; Cyclohexylsulfamate; 6-Hydroxyhexan-6-olide; trans-1,2-Cyclohexanediol; 1,8-Diazacyclotetradecane-2,9-dione; Adipate semialdehyde; 6-Hydroxyhexanoic acid; Adipate; Cyclohexane-1,2-dione; epsilon-Caprolactam; Cyclohexane; N-Cyclohexylformamide; Cyclohexyl isocyanide; cis-1,2-Cyclohexanediol; Adipyl-CoA; 5-Carboxy-2-pentenoyl-CoA; (3S)-3-Hydroxyadipyl-CoA; [N-(6-Aminohexanoyl)]n; 6-Aminohexanoate cyclic oligomer

This pathway is Caprolactam degradation - Pseudoalteromonas agarivorans.
KEGG pathway paga00930
Class: Metabolism > Xenobiotics biodegradation and metabolism

Related pathways:
  Benzoate degradation
